Chorismate biosynthesis in Caballeronia zhejiangensis

Class: Metabolic intermediate biosynthesis. Proteins placed by automatic annotation (unreviewed entries).

Sub-pathway: chorismate from D-erythrose 4-phosphate and phosphoenolpyruvate
Step 1 of 7: 3-deoxy-7-phosphoheptulonate synthase (EC 2.5.1.54). Genes: BG60_13950 (A0A656QSM7), BG60_21050 (A0A656QU31)
  D-erythrose 4-phosphate + phosphoenolpyruvate + H2O = 7-phospho-2-dehydro-3-deoxy-D-arabino-heptonate + phosphate [RHEA:14717]
Step 2 of 7: 3-dehydroquinate synthase (EC 4.2.3.4). Genes: aroB (BG60_15925, A0A656QDF0)
  7-phospho-2-dehydro-3-deoxy-D-arabino-heptonate = 3-dehydroquinate + phosphate [RHEA:21968]
Step 3 of 7: 3-dehydroquinate dehydratase (EC 4.2.1.10). Genes: aroQ (BG60_05880, A0A656QG42), aroQ (BG60_20040, A0A656QQP4), aroQ (BG60_03135, A0A656QQR1)
  3-dehydroquinate = 3-dehydroshikimate + H2O [RHEA:21096]
Step 4 of 7: shikimate dehydrogenase (NADP(+)) (EC 1.1.1.25). Genes: aroE (BG60_32230, A0A656QN15), aroE (BG60_29550, A0A656QRF9), aroE (BG60_20035, A0A656QTL4)
  shikimate + NADP(+) = 3-dehydroshikimate + NADPH + H(+) [RHEA:17737]
Step 5 of 7: shikimate kinase (EC 2.7.1.71). Genes: aroK (BG60_15920, A0A656QG53)
  shikimate + ATP = 3-phosphoshikimate + ADP + H(+) [RHEA:13121]
Step 6 of 7: 3-phosphoshikimate 1-carboxyvinyltransferase (EC 2.5.1.19). Genes: aroA (BG60_10150, A0A656QEZ0)
  3-phosphoshikimate + phosphoenolpyruvate = 5-O-(1-carboxyvinyl)-3-phosphoshikimate + phosphate [RHEA:21256]
Step 7 of 7: chorismate synthase (EC 4.2.3.5). Genes: aroC (BG60_05210, A0A656QKC5)
  5-O-(1-carboxyvinyl)-3-phosphoshikimate = chorismate + phosphate [RHEA:21020]
